Protein lipoylation via endogenous pathway in Garicola koreensis

Class: Protein modification. Proteins placed by automatic annotation (unreviewed entries).

Sub-pathway: protein N(6)-(lipoyl)lysine from octanoyl-[acyl-carrier-protein]
Step 1 of 2: lipoyl(octanoyl) transferase (EC 2.3.1.181). Genes: lipB (FHX47_000484, A0A7W5XYV6)
  octanoyl-[ACP] + L-lysyl-[protein] = N(6)-octanoyl-L-lysyl-[protein] + holo-[ACP] + H(+) [RHEA:17665]
Step 2 of 2: lipoyl synthase (EC 2.8.1.8). Genes: lipA (FHX47_000485, A0A7W5XNM8)
  [[Fe-S] cluster scaffold protein carrying a second [4Fe-4S](2+) cluster] + N(6)-octanoyl-L-lysyl-[protein] + 2 oxidized [2Fe-2S]-[ferredoxin] + 2 S-adenosyl-L-methionine + 4 H(+) = [[Fe-S] cluster scaffold protein] + N(6)-[(R)-dihydrolipoyl]-L-lysyl-[protein] + 4 Fe(3+) + 2 hydrogen sulfide + 2 5'-deoxyadenosine + 2 L-methionine + 2 reduced [2Fe-2S]-[ferredoxin] [RHEA:16585]
